3',5'-cyclic AMP degradation in Tauraco erythrolophus

Class: Purine metabolism. Proteins placed by automatic annotation (unreviewed entries).

Sub-pathway: AMP from 3',5'-cyclic AMP
Step 1 of 1: 3',5'-cyclic-AMP phosphodiesterase (EC 3.1.4.53). Genes: N340_03870 (A0A093BTE1), N340_03879 (A0A093CUR1), N340_04651 (A0A093D5W3)
  3',5'-cyclic AMP + H2O = AMP + H(+) [RHEA:25277]

Not placed at a step:
Other members. Genes: N340_08526 (A0A093CTF0)
